A KEGG organism pathway
Organism: Denitrovibrio acetiphilus (Prokaryotes > Bacteria > Deferribacterota > Denitrovibrio)
Derived from the reference map by orthology, which does not show that the pathway is active here.

## Reaction sequence 1 (genes listed for only part of it)
1. 5-Phospho-alpha-D-ribose 1-diphosphate <=> 1-(5-Phospho-D-ribosyl)-ATP. 1-(5-Phospho-D-ribosyl)-ATP + Diphosphate <=> ATP + 5-Phospho-alpha-D-ribose 1-diphosphate (R01071, EC 2.4.2.17). Catalysed by ATP phosphoribosyltransferase: Dacet_2297; ATP phosphoribosyltransferase regulatory subunit: Dacet_2423.
2. 1-(5-Phospho-D-ribosyl)-ATP => Phosphoribosyl-AMP. 1-(5-Phospho-D-ribosyl)-ATP + H2O <=> Phosphoribosyl-AMP + Diphosphate (R04035, EC 3.6.1.31). Catalysed by phosphoribosyl-ATP pyrophosphohydrolase: Dacet_3005.
3. Phosphoribosyl-AMP => 5-(5-Phospho-D-ribosylaminoformimino)-1-(5-phosphoribosyl)-imidazole-4-carboxamide. Phosphoribosyl-AMP + H2O <=> 5-(5-Phospho-D-ribosylaminoformimino)-1-(5-phosphoribosyl)-imidazole-4-carboxamide (R04037, EC 3.5.4.19). Catalysed by phosphoribosyl-AMP cyclohydrolase: Dacet_0283.
4. 5-(5-Phospho-D-ribosylaminoformimino)-1-(5-phosphoribosyl)-imidazole-4-carboxamide <=> N-(5'-Phospho-D-1'-ribulosylformimino)-5-amino-1-(5''-phospho-D-ribosyl)-4-imidazolecarboxamide (R04640, EC 5.3.1.16). Catalysed by phosphoribosylformimino-5-aminoimidazole carboxamide ribotide isomerase: Dacet_2795.
5. N-(5'-Phospho-D-1'-ribulosylformimino)-5-amino-1-(5''-phospho-D-ribosyl)-4-imidazolecarboxamide => D-erythro-1-(Imidazol-4-yl)glycerol 3-phosphate. N-(5'-Phospho-D-1'-ribulosylformimino)-5-amino-1-(5''-phospho-D-ribosyl)-4-imidazolecarboxamide + L-Glutamine <=> D-erythro-1-(Imidazol-4-yl)glycerol 3-phosphate + 1-(5'-Phosphoribosyl)-5-amino-4-imidazolecarboxamide + L-Glutamate (R04558, EC 4.3.2.10). Catalysed by imidazole glycerol-phosphate synthase subunit HisF: Dacet_3004; imidazole glycerol-phosphate synthase subunit HisH: Dacet_2796.
6. D-erythro-1-(Imidazol-4-yl)glycerol 3-phosphate => 3-(Imidazol-4-yl)-2-oxopropyl phosphate. D-erythro-1-(Imidazol-4-yl)glycerol 3-phosphate <=> 3-(Imidazol-4-yl)-2-oxopropyl phosphate + H2O (R03457, EC 4.2.1.19). Catalysed by imidazoleglycerol-phosphate dehydratase: Dacet_2797.
7. 3-(Imidazol-4-yl)-2-oxopropyl phosphate <=> L-Histidinol phosphate. L-Histidinol phosphate + 2-Oxoglutarate <=> 3-(Imidazol-4-yl)-2-oxopropyl phosphate + L-Glutamate (R03243, EC 2.6.1.9). Catalysed by histidinol-phosphate aminotransferase: Dacet_2957.
8. L-Histidinol phosphate => L-Histidinol. Reaction R03013. No gene is listed for this step.
9. L-Histidinol => L-Histidinal. L-Histidinol + NAD+ <=> L-Histidinal + NADH + H+ (R03012, EC 1.1.1.23). Catalysed by histidinol dehydrogenase: Dacet_0409.
10. L-Histidinal => L-Histidine. L-Histidinal + H2O + NAD+ <=> L-Histidine + NADH + H+ (R01163, EC 1.1.1.23). Catalysed by histidinol dehydrogenase: Dacet_0409.

The pathway described above: Histidine metabolism - Denitrovibrio acetiphilus
KEGG pathway dap00340
Class: Metabolism > Amino acid metabolism
